Glutathione metabolism in Catellatospora citrea

Class: Sulfur metabolism. Proteins placed by automatic annotation (unreviewed entries).

Member: gamma-glutamyltransferase (EC 2.3.2.2); glutathione gamma-glutamate hydrolase (EC 3.4.19.13). Genes: ggt (Cci01nite_28630, A0A8J3KBV6)
  an N-terminal (5-L-glutamyl)-[peptide] + an alpha-amino acid = 5-L-glutamyl amino acid + an N-terminal L-alpha-aminoacyl-[peptide] [RHEA:23904]
  glutathione + H2O = L-cysteinylglycine + L-glutamate [RHEA:28807]
  an S-substituted glutathione + H2O = an S-substituted L-cysteinylglycine + L-glutamate [RHEA:59468]
